L-ascorbate biosynthesis via UDP-alpha-D-glucuronate pathway in Larus smithsonianus

Class: Cofactor biosynthesis. Proteins placed by automatic annotation (unreviewed entries).

Sub-pathway: L-ascorbate from UDP-alpha-D-glucuronate
Step 4 of 4: L-gulonolactone oxidase (EC 1.1.3.8). Genes: Gulo (LARSMI_R02527, A0A852GB56)
  L-gulono-1,4-lactone + O2 = L-ascorbate + H2O2 + H(+) [RHEA:32363]
